Propanoate degradation in Thermocladium modestius

Class: Organic acid metabolism. Proteins placed by automatic annotation (unreviewed entries).

Member: methylisocitrate lyase (EC 4.1.3.30). Genes: GCM10007981_19300 (A0A830GWZ9)
  (2S,3R)-3-hydroxybutane-1,2,3-tricarboxylate = pyruvate + succinate [RHEA:16809]
